A KEGG organism pathway
Organism: Paraperibacillus esterisolvens (Prokaryotes > Bacteria > Bacilli > Paraperibacillus)
The steps and any description are KEGG's general ones. This genome's genes are matched to them by orthology.
Only part of this genome's gene assignments is listed here.

[Reaction sequence 1 (genes listed for only part of it)]
Step 1: Cob(II)yrinate a,c diamide => Adenosyl cobyrinate a,c diamide. 2 ATP + 2 Cob(II)yrinate a,c diamide + [Reduced NADPH---hemoprotein reductase] <=> 2 Triphosphate + 2 Adenosyl cobyrinate a,c diamide + [Oxidized NADPH---hemoprotein reductase] (R12184, EC 2.5.1.17). Catalysed by cob(I)alamin adenosyltransferase: cobO (V1501_17340).
Step 2: Adenosyl cobyrinate a,c diamide => Adenosyl cobyrinate hexaamide. Adenosyl cobyrinate a,c diamide + 4 L-Glutamine + 4 ATP + 4 H2O <=> Adenosyl cobyrinate hexaamide + 4 L-Glutamate + 4 Orthophosphate + 4 ADP (R05225, EC 6.3.5.10). Catalysed by adenosylcobyric acid synthase: V1501_09865.
Step 3: Adenosyl cobyrinate hexaamide => Adenosyl cobinamide. ATP + Adenosyl cobyrinate hexaamide + (R)-1-Aminopropan-2-ol <=> ADP + Orthophosphate + Adenosyl cobinamide (R07302, EC 6.3.1.10). Catalysed by adenosylcobinamide-phosphate synthase: cbiB (V1501_09880).
Step 4: Adenosyl cobinamide => Adenosyl cobinamide phosphate. Reaction R05221 or R06558.
  Alternative to steps 3-4: Adenosyl cobyrinate hexaamide => Adenosyl cobinamide phosphate. Adenosyl cobyrinate hexaamide + D-1-Aminopropan-2-ol O-phosphate + ATP <=> Adenosyl cobinamide phosphate + ADP + Orthophosphate (R06529, EC 6.3.1.10). Catalysed by adenosylcobinamide-phosphate synthase: cbiB.
Step 5: Adenosyl cobinamide phosphate => Adenosine-GDP-cobinamide. Reaction R05222.
Step 6: New starting compound: Dimethylbenzimidazole => N1-(5-Phospho-alpha-D-ribosyl)-5,6-dimethylbenzimidazole. Nicotinate D-ribonucleotide + Dimethylbenzimidazole <=> Nicotinate + N1-(5-Phospho-alpha-D-ribosyl)-5,6-dimethylbenzimidazole + H+ (R04148, EC 2.4.2.21). Catalysed by nicotinate-nucleotide--dimethylbenzimidazole phosphoribosyltransferase: cobT (V1501_17335).
Step 7: N1-(5-Phospho-alpha-D-ribosyl)-5,6-dimethylbenzimidazole => alpha-Ribazole. Reaction R04594.
Step 8: Adenosine-GDP-cobinamide + alpha-Ribazole => Cobamide coenzyme. Cobamide coenzyme + GMP <=> Adenosine-GDP-cobinamide + alpha-Ribazole (R05223, EC 2.7.8.26). Catalysed by adenosylcobinamide-GDP ribazoletransferase: cobS (V1501_17310).

[Reaction sequence 2 (genes listed for only part of it)]
Step 1: L-Glutamate => L-Glutamyl-tRNA(Glu). Reaction R05578.
Step 2: L-Glutamyl-tRNA(Glu) => (S)-4-Amino-5-oxopentanoate. L-Glutamyl-tRNA(Glu) + NADPH + H+ <=> (S)-4-Amino-5-oxopentanoate + tRNA(Glu) + NADP+ (R04109, EC 1.2.1.70). Catalysed by glutamyl-tRNA reductase: hemA (V1501_15770).
Step 3: (S)-4-Amino-5-oxopentanoate => 5-Aminolevulinate. Reaction R02272.
Step 4: 5-Aminolevulinate => Porphobilinogen. 2 5-Aminolevulinate <=> Porphobilinogen + 2 H2O (R00036, EC 4.2.1.24). Catalysed by porphobilinogen synthase: hemB (V1501_15750).
Step 5: Porphobilinogen => Hydroxymethylbilane. 4 Porphobilinogen + H2O <=> Hydroxymethylbilane + 4 Ammonia (R00084, EC 2.5.1.61). Catalysed by hydroxymethylbilane synthase: hemC (V1501_15760).
Step 6: Hydroxymethylbilane => Uroporphyrinogen III. Reaction R03165.
Step 7: Uroporphyrinogen III => Coproporphyrinogen III. Uroporphyrinogen III <=> Coproporphyrinogen III + 4 CO2 (R03197, EC 4.1.1.37). Catalysed by uroporphyrinogen decarboxylase: hemE (V1501_05090).
Step 8: Coproporphyrinogen III => Protoporphyrinogen IX. Reaction R03220 or R06895.
Step 9: Protoporphyrinogen IX => Protoporphyrin. Protoporphyrinogen IX + 3 Oxygen <=> Protoporphyrin + 3 Hydrogen peroxide (R03222, EC 1.3.3.4). Catalysed by protoporphyrinogen/coproporphyrinogen III oxidase: hemY (V1501_05100).
Step 10: Protoporphyrin => Heme. Protoporphyrin + Fe2+ <=> Heme + 2 H+ (R00310, EC 4.98.1.1). Catalysed by protoporphyrin/coproporphyrin ferrochelatase: hemH (V1501_05095).

[Reaction sequence 3 (genes listed for only part of it)]
Step 1: L-Glutamyl-tRNA(Glu) => (S)-4-Amino-5-oxopentanoate. Reaction R04109 (hemA), as in step 2 of reaction sequence 2.
Step 2: (S)-4-Amino-5-oxopentanoate => 5-Aminolevulinate. Reaction R02272.
Step 3: 5-Aminolevulinate => Porphobilinogen. Reaction R00036 (hemB), as in step 4 of reaction sequence 2.
Step 4: Porphobilinogen => Hydroxymethylbilane. Reaction R00084 (hemC), as in step 5 of reaction sequence 2.
Step 5: Hydroxymethylbilane => Uroporphyrinogen III. Reaction R03165.
Step 6: Uroporphyrinogen III => Coproporphyrinogen III. Reaction R03197 (hemE), as in step 7 of reaction sequence 2.
Step 7: Coproporphyrinogen III => Coproporphyrin III. Coproporphyrinogen III + 3 Oxygen <=> Coproporphyrin III + 3 Hydrogen peroxide (R04178, EC 1.3.3.15). Catalysed by protoporphyrinogen/coproporphyrinogen III oxidase: hemY.
Step 8: Coproporphyrin III => Fe-coproporphyrin III. Fe-coproporphyrin III + 2 H+ <=> Coproporphyrin III + Fe2+ (R11329, EC 4.99.1.9). Catalysed by protoporphyrin/coproporphyrin ferrochelatase: hemH.
Step 9: Fe-coproporphyrin III => Heme. Reaction R11522.

[Further reactions]
  Uroporphyrinogen III => Precorrin 2. 2 S-Adenosyl-L-methionine + Uroporphyrinogen III <=> 2 S-Adenosyl-L-homocysteine + Precorrin 2 (R03194, EC 2.1.1.107). Catalysed by uroporphyrin-III C-methyltransferase: cobA (V1501_03975).
  Cob(I)yrinate a,c diamide => Adenosyl cobyrinate a,c diamide. Cob(I)yrinate a,c diamide + ATP <=> Adenosyl cobyrinate a,c diamide + Triphosphate (R05220, EC 2.5.1.17). Catalysed by cob(I)alamin adenosyltransferase: cobO.
  Uroporphyrinogen I => Coproporphyrinogen I. Uroporphyrinogen I <=> Coproporphyrinogen I + 4 CO2 (R04972, EC 4.1.1.37). Catalysed by uroporphyrinogen decarboxylase: hemE.
  Heme => Heme O. Heme + H2O + trans,trans-Farnesyl diphosphate <=> Heme O + Diphosphate (R07411, EC 2.5.1.141). Catalysed by heme o synthase: cyoE (V1501_06680).
  Cob(I)alamin => Cobamide coenzyme. ATP + Cob(I)alamin <=> Triphosphate + Cobamide coenzyme (R01492, EC 2.5.1.17). Catalysed by cob(I)alamin adenosyltransferase: cobO.
  L-Threonine O-3-phosphate => D-1-Aminopropan-2-ol O-phosphate. L-Threonine O-3-phosphate <=> D-1-Aminopropan-2-ol O-phosphate + CO2 (R06530, EC 4.1.1.81). Catalysed by threonine-phosphate decarboxylase: cobD (V1501_09870).
  Cobinamide => Adenosyl cobinamide. ATP + Cobinamide <=> Triphosphate + Adenosyl cobinamide (R07268, EC 2.5.1.17). Catalysed by cob(I)alamin adenosyltransferase: cobO.

Name of this pathway: Porphyrin metabolism - Paraperibacillus esterisolvens
KEGG pathway pest00860
Class: Metabolism > Metabolism of cofactors and vitamins

[Modules complete in this genome]
  Cobalamin biosynthesis, cobyrinate a,c-diamide => cobalamin (M00122)
